Regulon: Potri.013G090300 targets
Species: Populus trichocarpa
Database: PlantRegMap
Method: promoter scan with the factor's binding motif, no further support

Genes with the motif in their promoter (510):
Potri.007G137100, Potri.015G003200, Potri.008G122000, Potri.010G179400, Potri.006G175900, Potri.T048600, Potri.001G398100, Potri.001G442500, Potri.005G166700, Potri.009G127200, Potri.004G170500, Potri.013G045100, Potri.019G010200, Potri.002G200500, Potri.019G006200, Potri.T139300, Potri.006G074400, Potri.001G279000, Potri.008G014700, Potri.002G068500, Potri.005G149500, Potri.T165200, Potri.006G206600, Potri.008G068300, Potri.013G038500,
Potri.007G090500, Potri.008G114700, Potri.012G127900, Potri.004G225700, Potri.001G042500, Potri.010G245800, Potri.013G135100, Potri.003G117300, Potri.001G219600, Potri.010G247600, Potri.018G123000, Potri.014G003700, Potri.001G226500, Potri.018G130300, Potri.009G025900, Potri.010G210500, Potri.001G042200, Potri.005G055800, Potri.007G100700, Potri.009G088600, Potri.003G133700, Potri.004G025700, Potri.005G205500, Potri.009G008800, Potri.006G175000,
Potri.016G044800, Potri.004G043100, Potri.008G029200, Potri.T111400, Potri.016G044600, Potri.017G154600, Potri.015G074200, Potri.001G138000, Potri.014G055000, Potri.001G190200, Potri.004G217000, Potri.016G075400, Potri.013G019900, Potri.014G115300, Potri.001G304100, Potri.001G035100, Potri.017G127500, Potri.013G130500, Potri.001G143400, Potri.012G064400, Potri.001G029300, Potri.010G215600, Potri.001G241500, Potri.014G122600, Potri.019G076100,
Potri.005G120600, Potri.015G100200, Potri.016G078700, Potri.007G082300, Potri.002G098700, Potri.011G092100, Potri.012G028300, Potri.001G010200, Potri.008G131800, Potri.009G110800, Potri.006G249500, Potri.010G123700, Potri.018G033100, Potri.014G098200, Potri.011G129500, Potri.001G081900, Potri.019G056700, Potri.006G038600, Potri.001G320900, Potri.004G102500, Potri.001G149200, Potri.009G008600, Potri.T153100, Potri.011G059700, Potri.010G207900,
Potri.019G098500, Potri.012G064600, Potri.018G024000, Potri.013G107200, Potri.001G228200, Potri.019G009700, Potri.004G025800, Potri.008G186000, Potri.006G098200, Potri.T077000, Potri.016G044200, Potri.005G206900, Potri.017G098600, Potri.016G050600, Potri.T033200, Potri.009G019600, Potri.010G158100, Potri.T118300, Potri.016G120400, Potri.006G227100, Potri.T042300, Potri.017G140900, Potri.005G166500, Potri.006G017100, Potri.006G166000,
Potri.002G170300, Potri.T100000, Potri.T056100, Potri.018G083500, Potri.010G006800, Potri.012G089600, Potri.014G022800, Potri.009G066600, Potri.012G038400, Potri.016G058500, Potri.011G005700, Potri.013G125000, Potri.017G075900, Potri.009G020800, Potri.017G140800, Potri.004G095900, Potri.006G119300, Potri.T047400, Potri.006G094400, Potri.004G055700, Potri.014G090300, Potri.001G173500, Potri.002G062800, Potri.012G034700, Potri.005G130100,
Potri.015G129400, Potri.010G195000, Potri.002G166700, Potri.001G389100, Potri.006G202400, Potri.001G229500, Potri.002G261300, Potri.009G114300, Potri.008G032200, Potri.012G070500, Potri.019G018800, Potri.019G119400, Potri.006G262100, Potri.018G067600, Potri.006G133400, Potri.018G142400, Potri.009G131000, Potri.007G138200, Potri.017G110000, Potri.003G119000, Potri.017G084700, Potri.002G123600, Potri.002G085500, Potri.001G440300, Potri.013G054500,
Potri.003G144800, Potri.003G064100, Potri.016G006200, Potri.001G032100, Potri.014G115500, Potri.009G116700, Potri.016G020000, Potri.001G439800, Potri.018G020800, Potri.006G031900, Potri.005G182700, Potri.001G057000, Potri.012G046200, Potri.019G040800, Potri.004G230100, Potri.017G025500, Potri.005G049900, Potri.003G102800, Potri.006G129000, Potri.006G098400, Potri.001G163200, Potri.T079100, Potri.006G209300, Potri.008G061400, Potri.017G089500,
Potri.007G108600, Potri.016G094000, Potri.013G134900, Potri.002G206500, Potri.018G090700, Potri.009G029200, Potri.006G196700, Potri.002G226200, Potri.019G097100, Potri.013G008400, Potri.014G131300, Potri.008G053500, Potri.006G188300, Potri.001G219500, Potri.011G139700, Potri.013G020900, Potri.001G200200, Potri.007G070600, Potri.T064100, Potri.009G015900, Potri.006G170300, Potri.018G004000, Potri.003G008200, Potri.001G452500, Potri.016G067600,
Potri.002G042200, Potri.001G301900, Potri.001G157900, Potri.010G073200, Potri.015G045300, Potri.007G075600, Potri.006G094300, Potri.004G144900, Potri.009G008500, Potri.008G139700, Potri.010G190500, Potri.010G053500, Potri.001G439400, Potri.017G074000, Potri.018G133800, Potri.T098700, Potri.002G252600, Potri.014G143200, Potri.003G007400, Potri.006G017400, Potri.009G073300, Potri.010G166000, Potri.001G067700, Potri.008G030200, Potri.004G102000,
Potri.018G042500, Potri.012G042300, Potri.008G016800, Potri.019G020100, Potri.013G156700, Potri.001G053800, Potri.001G293300, Potri.014G111600, Potri.006G154600, Potri.018G087400, Potri.019G070700, Potri.012G057500, Potri.003G180300, Potri.008G028500, Potri.008G129300, Potri.019G113500, Potri.001G291000, Potri.004G121700, Potri.001G406400, Potri.010G108800, Potri.009G030600, Potri.009G024300, Potri.019G090700, Potri.008G180100, Potri.018G082800,
Potri.003G007900, Potri.003G072200, Potri.018G134900, Potri.018G056900, Potri.006G267600, Potri.001G287900, Potri.010G109100, Potri.019G037200, Potri.010G175600, Potri.002G104200, Potri.001G298200, Potri.014G177600, Potri.003G117900, Potri.005G148100, Potri.005G024300, Potri.018G034800, Potri.009G081000, Potri.016G059100, Potri.011G148900, Potri.010G094400, Potri.T133400, Potri.018G007700, Potri.013G102400, Potri.011G019200, Potri.006G252300,
Potri.012G102000, Potri.006G249300, Potri.001G350100, Potri.007G019500, Potri.010G207800, Potri.T047800, Potri.019G079400, Potri.014G002100, Potri.012G125400, Potri.009G066500, Potri.018G022900, Potri.008G219000, Potri.009G073000, Potri.002G009200, Potri.016G066300, Potri.019G034200, Potri.008G059900, Potri.018G046600, Potri.002G063700, Potri.008G001000, Potri.014G059700, Potri.018G150800, Potri.006G181700, Potri.014G195100, Potri.001G311600,
Potri.017G083100, Potri.003G029900, Potri.001G010000, Potri.002G087200, Potri.006G227300, Potri.016G050400, Potri.001G392200, Potri.015G090800, Potri.005G186500, Potri.004G079300, Potri.007G072800, Potri.009G036500, Potri.009G030400, Potri.001G181000, Potri.T131900, Potri.004G084900, Potri.001G431300, Potri.017G099000, Potri.004G189800, Potri.001G003500, Potri.014G024800, Potri.010G245900, Potri.010G024200, Potri.016G116900, Potri.019G009600,
Potri.T108600, Potri.014G196800, Potri.008G170800, Potri.007G060200, Potri.019G109700, Potri.001G002700, Potri.007G071000, Potri.001G112100, Potri.017G034300, Potri.001G411700, Potri.016G072600, Potri.006G064600, Potri.001G408200, Potri.018G056000, Potri.001G374100, Potri.005G119800, Potri.007G058100, Potri.002G068200, Potri.008G079500, Potri.017G144500, Potri.013G040200, Potri.007G091800, Potri.001G109900, Potri.001G025100, Potri.002G174500,
Potri.005G018200, Potri.013G091200, Potri.015G109500, Potri.015G085000, Potri.009G155000, Potri.009G082200, Potri.012G024700, Potri.016G127900, Potri.005G091500, Potri.001G436600, Potri.005G004200, Potri.006G052200, Potri.002G219100, Potri.005G136700, Potri.002G078600, Potri.011G087800, Potri.009G109400, Potri.007G092000, Potri.T108300, Potri.011G054000, Potri.018G032800, Potri.004G022600, Potri.006G040200, Potri.001G128700, Potri.005G036900,
Potri.002G255000, Potri.001G208400, Potri.001G272800, Potri.010G005900, Potri.017G000900, Potri.004G078100, Potri.T165900, Potri.T165000, Potri.006G230900, Potri.004G135400, Potri.019G088200, Potri.005G180300, Potri.001G437200, Potri.017G020900, Potri.001G343500, Potri.014G101100, Potri.001G216100, Potri.004G161400, Potri.001G236900, Potri.007G014100, Potri.010G074800, Potri.T010300, Potri.T107300, Potri.009G080900, Potri.003G146900,
Potri.012G056000, Potri.004G028300, Potri.001G413800, Potri.010G231000, Potri.002G147700, Potri.010G234000, Potri.017G019400, Potri.018G138900, Potri.004G178400, Potri.012G111400, Potri.004G138200, Potri.018G007300, Potri.001G150300, Potri.004G135500, Potri.008G102000, Potri.008G131400, Potri.001G067600, Potri.018G139700, Potri.002G101000, Potri.012G027800, Potri.012G068600, Potri.012G086800, Potri.013G087900, Potri.T069200, Potri.003G094300,
Potri.005G032100, Potri.011G127200, Potri.010G223500, Potri.005G108700, Potri.012G131600, Potri.002G126200, Potri.003G113100, Potri.004G032000, Potri.015G061800, Potri.017G041500, Potri.008G107500, Potri.005G108000, Potri.019G080600, Potri.018G000600, Potri.001G452600, Potri.009G152900, Potri.T048500, Potri.011G043200, Potri.015G046700, Potri.014G142100, Potri.002G106900, Potri.014G119600, Potri.002G032300, Potri.010G133500, Potri.002G189400,
Potri.003G007600, Potri.019G005700, Potri.003G055200, Potri.012G096400, Potri.010G059400, Potri.011G152600, Potri.010G170500, Potri.019G089500, Potri.015G078900, Potri.003G222000, Potri.013G045900, Potri.017G019700, Potri.005G131400, Potri.009G168200, Potri.012G053900, Potri.001G135600, Potri.001G035000, Potri.018G060600, Potri.004G026000, Potri.010G107300, Potri.010G170600, Potri.001G388600, Potri.003G152700, Potri.005G114900, Potri.006G036700,
Potri.011G102700, Potri.008G054900, Potri.016G024800, Potri.T169200, Potri.008G011000, Potri.002G057700, Potri.017G040300, Potri.019G090500, Potri.010G086000, Potri.016G067900
